A KEGG organism pathway
Organism: Grimontia kaedaensis (Prokaryotes > Bacteria > other Gammaproteobacteria > Grimontia)
Genes are placed on KEGG's reference pathway by orthology. The organism may not use every step.

Genes
recJ (K6Q96_14205): single-stranded-DNA-specific exonuclease RecJ [K07462; EC 3.1.-.-]
K6Q96_01560: single-stranded DNA-binding protein [K03111]
K6Q96_09165: single-stranded DNA-binding protein [K03111]
recF (K6Q96_00015): DNA replication/repair protein RecF [K03629]
recO (K6Q96_02510): DNA repair protein RecO [K03584]
recR (K6Q96_04820): recombination mediator RecR [K06187]
recA (K6Q96_02665): recombinase RecA [K03553]
polA (K6Q96_16310): DNA polymerase I [K02335; EC 2.7.7.7]
ruvA (K6Q96_05615): Holliday junction branch migration protein RuvA [K03550]
ruvB (K6Q96_05620): Holliday junction branch migration DNA helicase RuvB [K03551; EC 5.6.2.4]
ruvC (K6Q96_05580): crossover junction endodeoxyribonuclease RuvC [K01159; EC 3.1.21.10]
recG (K6Q96_00570): ATP-dependent DNA helicase RecG [K03655; EC 5.6.2.4]
recB (K6Q96_03160): exodeoxyribonuclease V subunit beta [K03582; EC 3.1.11.5]
recC (K6Q96_03150): exodeoxyribonuclease V subunit gamma [K03583; EC 3.1.11.5]
recD (K6Q96_03165): exodeoxyribonuclease V subunit alpha [K03581; EC 3.1.11.5]
dnaE (K6Q96_03420): DNA polymerase III subunit alpha [K02337; EC 2.7.7.7]
dnaN (K6Q96_00010): DNA polymerase III subunit beta [K02338; EC 2.7.7.7]
dnaX (K6Q96_04810): DNA polymerase III subunit gamma/tau [K02343; EC 2.7.7.7]
holA (K6Q96_13110): DNA polymerase III subunit delta [K02340; EC 2.7.7.7]
holB (K6Q96_06325): DNA polymerase III subunit delta' [K02341; EC 2.7.7.7]
dnaQ (K6Q96_03555): DNA polymerase III subunit epsilon [K02342; EC 2.7.7.7]
K6Q96_12255: 3'-5' exonuclease [K02342; EC 2.7.7.7]
K6Q96_14880: 3'-5' exonuclease [K02342; EC 2.7.7.7]
K6Q96_15790: 3'-5' exonuclease [K02342; EC 2.7.7.7]
K6Q96_14550: DNA polymerase III subunit chi [K02339; EC 2.7.7.7]
K6Q96_13930: DNA polymerase III subunit psi [K02344; EC 2.7.7.7]
priA (K6Q96_00890): primosomal protein N' [K04066; EC 5.6.2.4]
priB (K6Q96_15450): primosomal replication protein N [K02686]
K6Q96_04775: primosomal replication protein [K04067]

This pathway is Homologous recombination - Grimontia kaedaensis.
KEGG pathway gkd03440
Class: Genetic Information Processing > Replication and repair
